Pathway: Folate biosynthesis - Yersinia massiliensis
KEGG pathway yma00790
Organism: Yersinia massiliensis (Prokaryotes > Bacteria > Enterobacteria > Yersinia)
The steps and any description are KEGG's general ones. This genome's genes are matched to them by orthology.
Class: Metabolism > Metabolism of cofactors and vitamins

[Tetrahydrofolate biosynthesis, GTP => THF (module M00126, complete in this genome)]
1) GTP => Formamidopyrimidine nucleoside triphosphate. GTP + H2O <=> Formamidopyrimidine nucleoside triphosphate (R00428, EC 3.5.4.16). Catalysed by GTP cyclohydrolase IA: DA391_07665.
2) Formamidopyrimidine nucleoside triphosphate => 2,5-Diaminopyrimidine nucleoside triphosphate. Formamidopyrimidine nucleoside triphosphate + H2O <=> 2,5-Diaminopyrimidine nucleoside triphosphate + Formate (R05046, EC 3.5.4.16). Catalysed by GTP cyclohydrolase IA: DA391_07665.
3) 2,5-Diaminopyrimidine nucleoside triphosphate <=> 2,5-Diamino-6-(5'-triphosphoryl-3',4'-trihydroxy-2'-oxopentyl)-amino-4-oxopyrimidine (R05048, EC 3.5.4.16). Catalysed by GTP cyclohydrolase IA: DA391_07665.
4) 2,5-Diamino-6-(5'-triphosphoryl-3',4'-trihydroxy-2'-oxopentyl)-amino-4-oxopyrimidine => 7,8-Dihydroneopterin 3'-triphosphate. 7,8-Dihydroneopterin 3'-triphosphate + H2O <=> 2,5-Diamino-6-(5'-triphosphoryl-3',4'-trihydroxy-2'-oxopentyl)-amino-4-oxopyrimidine (R04639, EC 3.5.4.16). Catalysed by GTP cyclohydrolase IA: DA391_07665.
5) 7,8-Dihydroneopterin 3'-triphosphate => Dihydroneopterin phosphate. 7,8-Dihydroneopterin 3'-triphosphate + H2O <=> Dihydroneopterin phosphate + Diphosphate (R04638, EC 3.6.1.67). Catalysed by dihydroneopterin triphosphate diphosphatase: DA391_12230.
6) Dihydroneopterin phosphate => 7,8-Dihydroneopterin. Reaction R04621. No gene is listed for this step.
* Alternative to steps 5-6: 7,8-Dihydroneopterin 3'-triphosphate => 7,8-Dihydroneopterin. 7,8-Dihydroneopterin 3'-triphosphate + 3 H2O <=> 7,8-Dihydroneopterin + 3 Orthophosphate (R04620, EC 3.1.3.1). Catalysed by alkaline phosphatase: DA391_11405; alkaline phosphatase D: DA391_03560.
7) 7,8-Dihydroneopterin => 6-(Hydroxymethyl)-7,8-dihydropterin. 7,8-Dihydroneopterin <=> Glycolaldehyde + 6-(Hydroxymethyl)-7,8-dihydropterin (R03504, EC 4.1.2.25). Catalysed by 7,8-dihydroneopterin aldolase/epimerase/oxygenase: folB (DA391_02740).
8) 6-(Hydroxymethyl)-7,8-dihydropterin => 6-Hydroxymethyl-7,8-dihydropterin diphosphate. ATP + 6-(Hydroxymethyl)-7,8-dihydropterin <=> AMP + 6-Hydroxymethyl-7,8-dihydropterin diphosphate (R03503, EC 2.7.6.3). Catalysed by 2-amino-4-hydroxy-6-hydroxymethyldihydropteridine diphosphokinase: folK (DA391_18425).
9) From the product of step 7: 6-(Hydroxymethyl)-7,8-dihydropterin => Dihydropteroate. 6-(Hydroxymethyl)-7,8-dihydropterin + 4-Aminobenzoate <=> Dihydropteroate + H2O (R03066, EC 2.5.1.15). Catalysed by dihydropteroate synthase: DA391_19860.
10) From the product of step 8: 6-Hydroxymethyl-7,8-dihydropterin diphosphate => Dihydropteroate. 6-Hydroxymethyl-7,8-dihydropterin diphosphate + 4-Aminobenzoate <=> Diphosphate + Dihydropteroate (R03067, EC 2.5.1.15). Catalysed by dihydropteroate synthase: DA391_19860.
11) Dihydropteroate => Dihydrofolate. ATP + Dihydropteroate + L-Glutamate <=> ADP + Orthophosphate + Dihydrofolate (R02237, EC 6.3.2.12, 6.3.2.17). Catalysed by dihydrofolate synthase / folylpolyglutamate synthase: DA391_07110.
12) Dihydrofolate <=> Tetrahydrofolate. Tetrahydrofolate + NAD+ <=> Dihydrofolate + NADH + H+ (R00936, EC 1.5.1.3). Catalysed by dihydrofolate reductase: DA391_18905. Alternatively: Tetrahydrofolate + NADP+ <=> Dihydrofolate + NADPH + H+ (R00939, EC 1.5.1.3). Catalysed by dihydrofolate reductase: DA391_18905.

[PreQ1 biosynthesis, GTP => 7-Aminomethyl-7-deazaguanine (module M00988, complete in this genome)]
1) GTP => Formamidopyrimidine nucleoside triphosphate. Reaction R00428 (DA391_07665), as in step 1 of module M00126.
2) Formamidopyrimidine nucleoside triphosphate => 2,5-Diaminopyrimidine nucleoside triphosphate. Reaction R05046 (DA391_07665), as in step 2 of module M00126.
3) 2,5-Diaminopyrimidine nucleoside triphosphate => 2,5-Diamino-6-(5'-triphosphoryl-3',4'-trihydroxy-2'-oxopentyl)-amino-4-oxopyrimidine. Reaction R05048 (DA391_07665), as in step 3 of module M00126.
4) 2,5-Diamino-6-(5'-triphosphoryl-3',4'-trihydroxy-2'-oxopentyl)-amino-4-oxopyrimidine => 7,8-Dihydroneopterin 3'-triphosphate. Reaction R04639 (DA391_07665), as in step 4 of module M00126.
5) 7,8-Dihydroneopterin 3'-triphosphate => 6-Carboxy-5,6,7,8-tetrahydropterin. 7,8-Dihydroneopterin 3'-triphosphate + H2O <=> 6-Carboxy-5,6,7,8-tetrahydropterin + Acetaldehyde + Triphosphate (R09959, EC 4.1.2.50). Catalysed by 6-pyruvoyltetrahydropterin/6-carboxytetrahydropterin synthase: queD (DA391_18275).
6) 6-Carboxy-5,6,7,8-tetrahydropterin => 7-Carboxy-7-carbaguanine. 6-Carboxy-5,6,7,8-tetrahydropterin <=> 7-Carboxy-7-carbaguanine + Ammonia (R10002, EC 4.3.99.3). Catalysed by 7-carboxy-7-deazaguanine synthase: DA391_18280.
7) 7-Carboxy-7-carbaguanine => 7-Cyano-7-carbaguanine. 2 ATP + Ammonia + 7-Carboxy-7-carbaguanine <=> 2 AMP + 2 Diphosphate + 7-Cyano-7-carbaguanine (R09978, EC 6.3.4.20). Catalysed by 7-cyano-7-deazaguanine synthase: DA391_00335, DA391_16895.
8) 7-Cyano-7-carbaguanine => 7-Aminomethyl-7-carbaguanine. 7-Aminomethyl-7-carbaguanine + 2 NADP+ <=> 7-Cyano-7-carbaguanine + 2 NADPH + 2 H+ (R07605, EC 1.7.1.13). Catalysed by 7-cyano-7-deazaguanine reductase: DA391_04790.

[Molybdenum cofactor biosynthesis, GTP => molybdenum cofactor (module M00880, complete in this genome)]
1) GTP => (8S)-3',8-Cyclo-7,8-dihydroguanosine 5'-triphosphate. GTP + S-Adenosyl-L-methionine + Reduced acceptor <=> (8S)-3',8-Cyclo-7,8-dihydroguanosine 5'-triphosphate + 5'-Deoxyadenosine + L-Methionine + Acceptor (R09394, EC 4.1.99.22). Catalysed by GTP 3',8-cyclase: DA391_07235.
2) (8S)-3',8-Cyclo-7,8-dihydroguanosine 5'-triphosphate => Precursor Z. (8S)-3',8-Cyclo-7,8-dihydroguanosine 5'-triphosphate + H2O <=> Precursor Z + Diphosphate (R11372, EC 4.6.1.17). Catalysed by cyclic pyranopterin monophosphate synthase: moaC (DA391_07240).
3) Precursor Z => Molybdopterin. Precursor Z + 2 Thiocarboxy-[sulfur-carrier protein] <=> Molybdopterin + 2 Sulfur-carrier protein (R09395, EC 2.8.1.12). Catalysed by molybdopterin synthase catalytic subunit: DA391_07250.
4) Molybdopterin => Adenylated molybdopterin. ATP + Molybdopterin <=> Diphosphate + Adenylated molybdopterin (R09726, EC 2.7.7.75). Catalysed by molybdopterin adenylyltransferase: DA391_19020.
5) Adenylated molybdopterin => Molybdoenzyme molybdenum cofactor. Adenylated molybdopterin + Molybdate <=> Molybdoenzyme molybdenum cofactor + AMP + H2O (R09735, EC 2.10.1.1). Catalysed by molybdopterin molybdotransferase: DA391_07630.

[Further reactions]
* GTP => 2,5-Diamino-6-(5-phospho-D-ribosylamino)pyrimidin-4(3H)-one. GTP + 4 H2O <=> Formate + 2,5-Diamino-6-(5-phospho-D-ribosylamino)pyrimidin-4(3H)-one + 2 Orthophosphate (R00425, EC 3.5.4.25). Catalysed by GTP cyclohydrolase II: ribA (DA391_10960).
* 7,8-Dihydroneopterin 3'-triphosphate => 6-Pyruvoyltetrahydropterin. 7,8-Dihydroneopterin 3'-triphosphate <=> 6-Pyruvoyltetrahydropterin + Triphosphate (R04286, EC 4.2.3.12). Catalysed by 6-pyruvoyltetrahydropterin/6-carboxytetrahydropterin synthase: queD.
* 7,8-Dihydroneopterin => 7,8-Dihydroxanthopterin. 7,8-Dihydroneopterin + Oxygen <=> 7,8-Dihydroxanthopterin + Formate + Glycolaldehyde (R11037, EC 1.13.11.81). Catalysed by 7,8-dihydroneopterin aldolase/epimerase/oxygenase: folB.
* 7,8-Dihydroneopterin <=> 7,8-Dihydromonapterin (R11073, EC 5.1.99.8). Catalysed by 7,8-dihydroneopterin aldolase/epimerase/oxygenase: folB.
* Dihydrofolate <=> Folate. Dihydrofolate + NAD+ <=> Folate + NADH + H+ (R02235, EC 1.5.1.3). Catalysed by dihydrofolate reductase: DA391_18905.
* Folate => Tetrahydrofolate. Tetrahydrofolate + 2 NAD+ <=> Folate + 2 NADH + 2 H+ (R00937, EC 1.5.1.3). Catalysed by dihydrofolate reductase: DA391_18905.
* Tetrahydrofolate <=> THF-L-glutamate. ATP + Tetrahydrofolate + L-Glutamate <=> ADP + Orthophosphate + THF-L-glutamate (R00942, EC 6.3.2.17). Catalysed by dihydrofolate synthase / folylpolyglutamate synthase: DA391_07110.
* Folate => Tetrahydrofolate. Tetrahydrofolate + 2 NADP+ <=> Folate + 2 NADPH + 2 H+ (R00940, EC 1.5.1.3). Catalysed by dihydrofolate reductase: DA391_18905.
* Dihydrofolate <=> Folate. Dihydrofolate + NADP+ <=> Folate + NADPH + H+ (R02236, EC 1.5.1.3). Catalysed by dihydrofolate reductase: DA391_18905.
* 7,8-Dihydrobiopterin => Tetrahydrobiopterin. Tetrahydrobiopterin + NADP+ <=> 7,8-Dihydrobiopterin + NADPH + H+ (R11765, EC 1.5.1.3). Catalysed by dihydrofolate reductase: DA391_18905.
* Molybdoenzyme molybdenum cofactor => Guanylyl molybdenum cofactor. Molybdoenzyme molybdenum cofactor + GTP <=> Guanylyl molybdenum cofactor + Diphosphate (R11581, EC 2.7.7.77). Catalysed by molybdenum cofactor guanylyltransferase: mobA (DA391_22835).
* Chorismate => 4-Amino-4-deoxychorismate. Chorismate + L-Glutamine <=> 4-Amino-4-deoxychorismate + L-Glutamate (R01716, EC 2.6.1.85). Catalysed by para-aminobenzoate synthetase component II: DA391_01015; para-aminobenzoate synthetase component I: pabB (DA391_10100).
* 4-Amino-4-deoxychorismate => 4-Aminobenzoate. 4-Amino-4-deoxychorismate <=> 4-Aminobenzoate + Pyruvate (R05553, EC 4.1.3.38). Catalysed by 4-amino-4-deoxychorismate lyase: DA391_13510.
* THF-polyglutamate <=> THF-polyglutamate. ATP + THF-polyglutamate(n) + L-Glutamate <=> ADP + Orthophosphate + THF-polyglutamate(n+1) (R04241, EC 6.3.2.17). Catalysed by dihydrofolate synthase / folylpolyglutamate synthase: DA391_07110.

[Other genes on the map]
* [EC:3.1.3.1]

[Modules complete in this genome]
* Tetrahydrofolate biosynthesis, GTP => THF (M00126)
* Molybdenum cofactor biosynthesis, GTP => molybdenum cofactor (M00880)
* PreQ1 biosynthesis, GTP => 7-Aminomethyl-7-deazaguanine (M00988)
